Solute transport > carrier-mediated transport > MFS superfamily > OCT family
Oryza sativa Kitaake, MapMan bin assignment (PLAZA 5.0)

Identifier: 24.2.2.3
Parent bin: Solute transport > carrier-mediated transport > MFS superfamily
Child terms with annotated genes: Solute transport > carrier-mediated transport > MFS superfamily > OCT family > nicotinate transporter (NiaP) (4); Solute transport > carrier-mediated transport > MFS superfamily > OCT family > organic cation transporter (OCT) (6)

Solute transport > carrier-mediated transport > MFS superfamily > OCT family > nicotinate transporter (NiaP) (4):
OsKitaake03g266300, OsKitaake04g255600, OsKitaake07g198200, OsKitaake09g197500

Solute transport > carrier-mediated transport > MFS superfamily > OCT family > organic cation transporter (OCT) (6):
OsKitaake01g154800, OsKitaake04g255600, OsKitaake04g274200, OsKitaake07g189300, OsKitaake07g189500, OsKitaake07g189600
